Peptidoglycan biosynthesis - Pectobacterium araliae
KEGG pathway parl00550
Organism: Pectobacterium araliae (Prokaryotes > Bacteria > Enterobacteria > Pectobacterium)
The steps and any description are KEGG's general ones. This genome's genes are matched to them by orthology.
Only part of this genome's gene assignments is listed here.
Class: Metabolism > Glycan biosynthesis and metabolism

Peptidoglycan is a macromolecule made of long aminosugar strands cross-linked by short peptides. It forms the cell wall in bacteria surrounding the cytoplasmic membrane. The glycan strands are typically comprised of repeating N-acetylglucosamine (GlcNAc) and N-acetylmuramic acid (MurNAc) disaccharides. Each MurNAc is linked to a peptide of three to five amino acid residues. Disaccharide subunits are first assembled on the cytoplasmic side of the bacterial membrane on a polyisoprenoid anchor (lipid I and II). Polymerization of disaccharide subunits by transglycosylases and cross-linking of glycan strands by transpeptidases occur on the other side of the membrane. Bacterial cell wall biosynthesis inhibitors form a major class of antibiotics.

Reactions:
UDP-N-acetyl-alpha-D-glucosamine => UDP-N-acetyl-3-(1-carboxyvinyl)-D-glucosamine. Phosphoenolpyruvate + UDP-N-acetyl-alpha-D-glucosamine <=> UDP-N-acetyl-3-(1-carboxyvinyl)-D-glucosamine + Orthophosphate (R00660, EC 2.5.1.7). Catalysed by UDP-N-acetylglucosamine 1-carboxyvinyltransferase: murA (PEC302110_36810).
UDP-N-acetyl-3-(1-carboxyvinyl)-D-glucosamine => UDP-N-acetylmuramate. UDP-N-acetylmuramate + NAD+ <=> UDP-N-acetyl-3-(1-carboxyvinyl)-D-glucosamine + NADH + H+ (R03191, EC 1.3.1.98). Catalysed by UDP-N-acetylmuramate dehydrogenase: murB (PEC302110_37740).
UDP-N-acetylmuramate => UDP-N-acetylmuramoyl-L-alanine. ATP + UDP-N-acetylmuramate + L-Alanine <=> ADP + Orthophosphate + UDP-N-acetylmuramoyl-L-alanine (R03193, EC 6.3.2.8). Catalysed by UDP-N-acetylmuramate--alanine ligase: murC (PEC302110_33460).
UDP-N-acetylmuramoyl-L-alanine => UDP-N-acetylmuramoyl-L-alanyl-D-glutamate. ATP + UDP-N-acetylmuramoyl-L-alanine + D-Glutamate <=> ADP + Orthophosphate + UDP-N-acetylmuramoyl-L-alanyl-D-glutamate (R02783, EC 6.3.2.9). Catalysed by UDP-N-acetylmuramoylalanine--D-glutamate ligase: murD (PEC302110_33490).
UDP-N-acetylmuramoyl-L-alanyl-gamma-D-glutamyl-L-lysine + D-Alanyl-D-alanine => UDPMurNAc(oyl-L-Ala-D-gamma-Glu-L-Lys-D-Ala-D-Ala). ATP + UDP-N-acetylmuramoyl-L-alanyl-gamma-D-glutamyl-L-lysine + D-Alanyl-D-alanine <=> ADP + Orthophosphate + UDPMurNAc(oyl-L-Ala-D-gamma-Glu-L-Lys-D-Ala-D-Ala) (R04573, EC 6.3.2.10). Catalysed by UDP-N-acetylmuramoyl-tripeptide--D-alanyl-D-alanine ligase: murF (PEC302110_33510).
UDPMurNAc(oyl-L-Ala-D-gamma-Glu-L-Lys-D-Ala-D-Ala) + di-trans,poly-cis-Undecaprenyl phosphate => MurAc(oyl-L-Ala-D-gamma-Glu-L-Lys-D-Ala-D-Ala)-diphospho-undecaprenol. UDPMurNAc(oyl-L-Ala-D-gamma-Glu-L-Lys-D-Ala-D-Ala) + di-trans,poly-cis-Undecaprenyl phosphate <=> UMP + MurAc(oyl-L-Ala-D-gamma-Glu-L-Lys-D-Ala-D-Ala)-diphospho-undecaprenol (R05629, EC 2.7.8.13). Catalysed by phospho-N-acetylmuramoyl-pentapeptide-transferase: mraY (PEC302110_33500).
MurAc(oyl-L-Ala-D-gamma-Glu-L-Lys-D-Ala-D-Ala)-diphospho-undecaprenol => Undecaprenyl-diphospho-N-acetylmuramoyl-(N-acetylglucosamine)-L-alanyl-gamma-D-glutamyl-L-lysyl-D-alanyl-D-alanine. MurAc(oyl-L-Ala-D-gamma-Glu-L-Lys-D-Ala-D-Ala)-diphospho-undecaprenol + UDP-N-acetyl-alpha-D-glucosamine <=> Undecaprenyl-diphospho-N-acetylmuramoyl-(N-acetylglucosamine)-L-alanyl-gamma-D-glutamyl-L-lysyl-D-alanyl-D-alanine + UDP (R05662, EC 2.4.1.227). Catalysed by UDP-N-acetylglucosamine--N-acetylmuramyl-(pentapeptide) pyrophosphoryl-undecaprenol N-acetylglucosamine transferase: murG (PEC302110_33470).
UDP-N-acetylmuramoyl-L-alanyl-D-glutamate => UDP-N-acetylmuramoyl-L-alanyl-gamma-D-glutamyl-meso-2,6-diaminopimelate. ATP + UDP-N-acetylmuramoyl-L-alanyl-D-glutamate + meso-2,6-Diaminoheptanedioate <=> ADP + Orthophosphate + UDP-N-acetylmuramoyl-L-alanyl-gamma-D-glutamyl-meso-2,6-diaminopimelate (R02788, EC 6.3.2.13). Catalysed by UDP-N-acetylmuramoyl-L-alanyl-D-glutamate--2,6-diaminopimelate ligase: murE (PEC302110_33520).
UDP-N-acetylmuramoyl-L-alanyl-gamma-D-glutamyl-meso-2,6-diaminopimelate + D-Alanyl-D-alanine => UDP-N-acetylmuramoyl-L-alanyl-D-glutamyl-6-carboxy-L-lysyl-D-alanyl-D-alanine. ATP + UDP-N-acetylmuramoyl-L-alanyl-gamma-D-glutamyl-meso-2,6-diaminopimelate + D-Alanyl-D-alanine <=> ADP + Orthophosphate + UDP-N-acetylmuramoyl-L-alanyl-D-glutamyl-6-carboxy-L-lysyl-D-alanyl-D-alanine (R04617, EC 6.3.2.10). Catalysed by UDP-N-acetylmuramoyl-tripeptide--D-alanyl-D-alanine ligase: murF.
UDP-N-acetylmuramoyl-L-alanyl-D-glutamyl-6-carboxy-L-lysyl-D-alanyl-D-alanine + di-trans,poly-cis-Undecaprenyl phosphate => Undecaprenyl-diphospho-N-acetylmuramoyl-L-alanyl-D-glutamyl-meso-2,6-diaminopimeloyl-D-alanyl-D-alanine. UDP-N-acetylmuramoyl-L-alanyl-D-glutamyl-6-carboxy-L-lysyl-D-alanyl-D-alanine + di-trans,poly-cis-Undecaprenyl phosphate <=> UMP + Undecaprenyl-diphospho-N-acetylmuramoyl-L-alanyl-D-glutamyl-meso-2,6-diaminopimeloyl-D-alanyl-D-alanine (R05630, EC 2.7.8.13). Catalysed by phospho-N-acetylmuramoyl-pentapeptide-transferase: mraY.
Undecaprenyl-diphospho-N-acetylmuramoyl-L-alanyl-D-glutamyl-meso-2,6-diaminopimeloyl-D-alanyl-D-alanine => Undecaprenyl-diphospho-N-acetylmuramoyl-(N-acetylglucosamine)-L-alanyl-D-glutamyl-meso-2,6-diaminopimeloyl-D-alanyl-D-alanine. Undecaprenyl-diphospho-N-acetylmuramoyl-L-alanyl-D-glutamyl-meso-2,6-diaminopimeloyl-D-alanyl-D-alanine + UDP-N-acetyl-alpha-D-glucosamine <=> Undecaprenyl-diphospho-N-acetylmuramoyl-(N-acetylglucosamine)-L-alanyl-D-glutamyl-meso-2,6-diaminopimeloyl-D-alanyl-D-alanine + UDP (R05032, EC 2.4.1.227). Catalysed by UDP-N-acetylglucosamine--N-acetylmuramyl-(pentapeptide) pyrophosphoryl-undecaprenol N-acetylglucosamine transferase: murG.
UDP-N-acetyl-3-(1-carboxyvinyl)-D-glucosamine => UDP-N-acetylmuramate. UDP-N-acetylmuramate + NADP+ <=> UDP-N-acetyl-3-(1-carboxyvinyl)-D-glucosamine + NADPH + H+ (R03192, EC 1.3.1.98). Catalysed by UDP-N-acetylmuramate dehydrogenase: murB.
D-Alanine <=> D-Alanyl-D-alanine. ATP + 2 D-Alanine <=> ADP + Orthophosphate + D-Alanyl-D-alanine (R01150, EC 6.3.2.4). Catalysed by D-alanine-D-alanine ligase: PEC302110_33450.
trans,trans-Farnesyl diphosphate => di-trans,poly-cis-Undecaprenyl diphosphate. trans,trans-Farnesyl diphosphate + 8 Isopentenyl diphosphate <=> di-trans,poly-cis-Undecaprenyl diphosphate + 8 Diphosphate (R06447, EC 2.5.1.31). Catalysed by undecaprenyl diphosphate synthase: ispU (PEC302110_09260).
di-trans,poly-cis-Undecaprenyl diphosphate => di-trans,poly-cis-Undecaprenyl phosphate. di-trans,poly-cis-Undecaprenyl diphosphate + H2O <=> di-trans,poly-cis-Undecaprenyl phosphate + Orthophosphate (R05627, EC 3.6.1.27). Catalysed by undecaprenyl-diphosphatase: bacA (PEC302110_31750).

Other genes on the map:
ftsW (PEC302110_33480): peptidoglycan glycosyltransferase [K03588; EC 2.4.99.28]
mtgA (PEC302110_36660): peptidoglycan glycosyltransferase [K03814; EC 2.4.99.28]
mrcB (PEC302110_29040): penicillin-binding protein 1B [K05365; EC 2.4.99.28, 3.4.16.4]
mrcA (PEC302110_02750): penicillin-binding protein 1A [K05366; EC 2.4.99.28, 3.4.16.4]
mrdA (PEC302110_11680): penicillin-binding protein 2 [K05515; EC 3.4.16.4]
mrdB (PEC302110_11670): peptidoglycan glycosyltransferase [K05837; EC 2.4.99.28]
